# Jcr4S02861.50 targets

Organism: Jatropha curcas
Source: PlantRegMap
Method: promoter scan with the factor's binding motif, no further support

Genes with the motif in their promoter (1011):
Jcr4S00002.30 Jcr4S00003.360 Jcr4S00003.420 Jcr4S00004.450 Jcr4S00005.260 Jcr4S00008.110 Jcr4S00008.180 Jcr4S00008.390 Jcr4S00009.10 Jcr4S00009.70 Jcr4S00011.80 Jcr4S00012.240 Jcr4S00013.180 Jcr4S00021.320 Jcr4S00021.370 Jcr4S00021.40 Jcr4S00022.140 Jcr4S00022.290 Jcr4S00022.70 Jcr4S00026.30 Jcr4S00027.160 Jcr4S00034.200 Jcr4S00036.260 Jcr4S00037.30 Jcr4S00038.140
Jcr4S00038.160 Jcr4S00038.70 Jcr4S00041.10 Jcr4S00042.160 Jcr4S00043.110 Jcr4S00043.120 Jcr4S00043.70 Jcr4S00053.310 Jcr4S00053.80 Jcr4S00059.110 Jcr4S00062.100 Jcr4S00062.20 Jcr4S00063.140 Jcr4S00067.120 Jcr4S00074.10 Jcr4S00074.20 Jcr4S00080.40 Jcr4S00087.210 Jcr4S00091.10 Jcr4S00093.40 Jcr4S00097.40 Jcr4S00099.60 Jcr4S00100.140 Jcr4S00101.20 Jcr4S00101.60
Jcr4S00102.10 Jcr4S00105.90 Jcr4S00106.130 Jcr4S00106.60 Jcr4S00118.160 Jcr4S00123.10 Jcr4S00132.120 Jcr4S00132.210 Jcr4S00135.30 Jcr4S00138.50 Jcr4S00138.70 Jcr4S00141.150 Jcr4S00141.90 Jcr4S00142.10 Jcr4S00148.110 Jcr4S00148.80 Jcr4S00150.90 Jcr4S00160.120 Jcr4S00163.20 Jcr4S00167.130 Jcr4S00167.90 Jcr4S00169.80 Jcr4S00170.110 Jcr4S00174.80 Jcr4S00177.140
Jcr4S00177.50 Jcr4S00182.110 Jcr4S00184.160 Jcr4S00190.120 Jcr4S00190.90 Jcr4S00192.90 Jcr4S00194.40 Jcr4S00197.150 Jcr4S00200.30 Jcr4S00205.140 Jcr4S00205.20 Jcr4S00208.300 Jcr4S00208.310 Jcr4S00213.70 Jcr4S00218.40 Jcr4S00223.80 Jcr4S00224.90 Jcr4S00227.120 Jcr4S00227.40 Jcr4S00256.10 Jcr4S00259.100 Jcr4S00266.100 Jcr4S00266.40 Jcr4S00269.10 Jcr4S00269.170
Jcr4S00273.150 Jcr4S00283.90 Jcr4S00284.40 Jcr4S00288.50 Jcr4S00293.90 Jcr4S00295.160 Jcr4S00295.70 Jcr4S00296.90 Jcr4S00297.100 Jcr4S00297.30 Jcr4S00297.70 Jcr4S00299.120 Jcr4S00299.130 Jcr4S00300.40 Jcr4S00301.20 Jcr4S00304.30 Jcr4S00313.140 Jcr4S00314.100 Jcr4S00320.130 Jcr4S00320.60 Jcr4S00326.60 Jcr4S00333.30 Jcr4S00343.90 Jcr4S00344.30 Jcr4S00346.60
Jcr4S00359.80 Jcr4S00366.20 Jcr4S00375.50 Jcr4S00378.130 Jcr4S00379.160 Jcr4S00406.70 Jcr4S00408.20 Jcr4S00425.50 Jcr4S00425.70 Jcr4S00441.70 Jcr4S00445.80 Jcr4S00452.80 Jcr4S00455.60 Jcr4S00466.60 Jcr4S00467.90 Jcr4S00469.50 Jcr4S00476.80 Jcr4S00478.20 Jcr4S00481.30 Jcr4S00491.80 Jcr4S00534.50 Jcr4S00535.130 Jcr4S00540.80 Jcr4S00540.90 Jcr4S00547.10
Jcr4S00552.150 Jcr4S00552.80 Jcr4S00566.20 Jcr4S00566.70 Jcr4S00573.40 Jcr4S00574.100 Jcr4S00574.80 Jcr4S00576.30 Jcr4S00576.40 Jcr4S00583.110 Jcr4S00603.60 Jcr4S00615.70 Jcr4S00617.130 Jcr4S00624.30 Jcr4S00633.60 Jcr4S00637.10 Jcr4S00656.50 Jcr4S00661.60 Jcr4S00672.110 Jcr4S00675.20 Jcr4S00680.20 Jcr4S00686.20 Jcr4S00691.60 Jcr4S00695.60 Jcr4S00719.130
Jcr4S00730.90 Jcr4S00736.160 Jcr4S00750.70 Jcr4S00758.20 Jcr4S00760.40 Jcr4S00765.20 Jcr4S00770.100 Jcr4S00772.40 Jcr4S00773.80 Jcr4S00778.30 Jcr4S00778.40 Jcr4S00801.20 Jcr4S00811.120 Jcr4S00824.20 Jcr4S00836.100 Jcr4S00842.10 Jcr4S00844.40 Jcr4S00866.90 Jcr4S00872.20 Jcr4S00874.50 Jcr4S00880.60 Jcr4S00898.60 Jcr4S00899.30 Jcr4S00901.40 Jcr4S00905.30
Jcr4S00911.10 Jcr4S00916.30 Jcr4S00922.40 Jcr4S00929.20 Jcr4S00939.30 Jcr4S00945.70 Jcr4S00957.40 Jcr4S00969.70 Jcr4S00981.30 Jcr4S00982.100 Jcr4S00982.110 Jcr4S00998.60 Jcr4S01018.20 Jcr4S01018.30 Jcr4S01038.110 Jcr4S01049.10 Jcr4S01070.70 Jcr4S01071.40 Jcr4S01097.10 Jcr4S01102.90 Jcr4S01120.10 Jcr4S01134.30 Jcr4S01139.60 Jcr4S01151.40 Jcr4S01152.30
Jcr4S01157.10 Jcr4S01174.60 Jcr4S01180.40 Jcr4S01180.50 Jcr4S01187.20 Jcr4S01196.10 Jcr4S01203.20 Jcr4S01203.70 Jcr4S01214.20 Jcr4S01214.30 Jcr4S01215.100 Jcr4S01232.30 Jcr4S01242.20 Jcr4S01258.20 Jcr4S01269.70 Jcr4S01276.40 Jcr4S01278.10 Jcr4S01285.140 Jcr4S01288.30 Jcr4S01292.10 Jcr4S01301.30 Jcr4S01302.70 Jcr4S01324.40 Jcr4S01331.40 Jcr4S01350.10
Jcr4S01358.10 Jcr4S01363.40 Jcr4S01391.50 Jcr4S01404.60 Jcr4S01415.10 Jcr4S01421.20 Jcr4S01452.20 Jcr4S01471.20 Jcr4S01474.130 Jcr4S01475.30 Jcr4S01494.10 Jcr4S01496.40 Jcr4S01508.40 Jcr4S01509.70 Jcr4S01519.120 Jcr4S01519.70 Jcr4S01526.50 Jcr4S01532.40 Jcr4S01534.10 Jcr4S01544.10 Jcr4S01547.30 Jcr4S01551.20 Jcr4S01556.60 Jcr4S01559.30 Jcr4S01568.40
Jcr4S01573.100 Jcr4S01583.40 Jcr4S01613.80 Jcr4S01654.10 Jcr4S01655.10 Jcr4S01656.10 Jcr4S01696.10 Jcr4S01701.30 Jcr4S01703.20 Jcr4S01705.10 Jcr4S01712.20 Jcr4S01730.50 Jcr4S01740.30 Jcr4S01748.70 Jcr4S01770.40 Jcr4S01780.40 Jcr4S01788.20 Jcr4S01791.10 Jcr4S01820.40 Jcr4S01826.20 Jcr4S01862.110 Jcr4S01862.20 Jcr4S01876.60 Jcr4S01884.50 Jcr4S01885.10
Jcr4S01890.20 Jcr4S01895.30 Jcr4S01901.30 Jcr4S01906.50 Jcr4S01938.40 Jcr4S01941.50 Jcr4S01955.40 Jcr4S01962.10 Jcr4S01974.120 Jcr4S01985.60 Jcr4S01993.50 Jcr4S01994.50 Jcr4S02009.20 Jcr4S02026.40 Jcr4S02030.20 Jcr4S02065.20 Jcr4S02087.30 Jcr4S02112.20 Jcr4S02112.40 Jcr4S02124.10 Jcr4S02127.10 Jcr4S02139.40 Jcr4S02150.20 Jcr4S02158.10 Jcr4S02161.20
Jcr4S02161.50 Jcr4S02163.30 Jcr4S02222.10 Jcr4S02226.30 Jcr4S02230.40 Jcr4S02234.80 Jcr4S02234.90 Jcr4S02256.40 Jcr4S02283.20 Jcr4S02292.30 Jcr4S02310.40 Jcr4S02312.30 Jcr4S02314.40 Jcr4S02327.40 Jcr4S02330.10 Jcr4S02340.50 Jcr4S02354.10 Jcr4S02388.30 Jcr4S02421.10 Jcr4S02438.10 Jcr4S02450.10 Jcr4S02473.10 Jcr4S02490.20 Jcr4S02497.90 Jcr4S02501.10
Jcr4S02525.30 Jcr4S02530.10 Jcr4S02532.60 Jcr4S02532.70 Jcr4S02541.70 Jcr4S02545.70 Jcr4S02548.50 Jcr4S02581.40 Jcr4S02603.10 Jcr4S02612.70 Jcr4S02619.10 Jcr4S02643.30 Jcr4S02652.20 Jcr4S02662.60 Jcr4S02669.60 Jcr4S02712.10 Jcr4S02741.20 Jcr4S02750.30 Jcr4S02769.40 Jcr4S02773.10 Jcr4S02805.100 Jcr4S02805.80 Jcr4S02851.30 Jcr4S02854.30 Jcr4S02861.20
Jcr4S02869.30 Jcr4S02873.10 Jcr4S02875.30 Jcr4S02877.60 Jcr4S02881.30 Jcr4S02887.10 Jcr4S02894.10 Jcr4S02902.40 Jcr4S02905.10 Jcr4S02905.20 Jcr4S02912.30 Jcr4S02940.70 Jcr4S02955.30 Jcr4S02962.20 Jcr4S02999.50 Jcr4S02999.60 Jcr4S03000.20 Jcr4S03000.60 Jcr4S03019.10 Jcr4S03021.40 Jcr4S03029.40 Jcr4S03038.10 Jcr4S03062.10 Jcr4S03088.10 Jcr4S03120.10
Jcr4S03128.10 Jcr4S03149.70 Jcr4S03161.70 Jcr4S03163.10 Jcr4S03171.50 Jcr4S03172.20 Jcr4S03240.10 Jcr4S03251.10 Jcr4S03288.10 Jcr4S03291.20 Jcr4S03294.40 Jcr4S03318.10 Jcr4S03321.30 Jcr4S03342.50 Jcr4S03352.30 Jcr4S03387.10 Jcr4S03388.60 Jcr4S03403.20 Jcr4S03411.50 Jcr4S03434.20 Jcr4S03437.10 Jcr4S03467.20 Jcr4S03479.30 Jcr4S03488.20 Jcr4S03493.70
Jcr4S03516.30 Jcr4S03518.40 Jcr4S03524.40 Jcr4S03549.20 Jcr4S03560.10 Jcr4S03571.20 Jcr4S03582.30 Jcr4S03596.20 Jcr4S03600.50 Jcr4S03610.10 Jcr4S03635.60 Jcr4S03640.10 Jcr4S03723.20 Jcr4S03731.10 Jcr4S03776.10 Jcr4S03786.20 Jcr4S03790.40 Jcr4S03816.30 Jcr4S03885.50 Jcr4S03897.10 Jcr4S03945.10 Jcr4S03988.10 Jcr4S04098.20 Jcr4S04110.20 Jcr4S04148.10
Jcr4S04163.20 Jcr4S04211.40 Jcr4S04223.20 Jcr4S04261.20 Jcr4S04262.10 Jcr4S04262.50 Jcr4S04263.70 Jcr4S04336.20 Jcr4S04362.20 Jcr4S04376.50 Jcr4S04404.10 Jcr4S04429.10 Jcr4S04432.20 Jcr4S04450.10 Jcr4S04488.10 Jcr4S04506.10 Jcr4S04623.30 Jcr4S04625.40 Jcr4S04655.30 Jcr4S04670.20 Jcr4S04672.10 Jcr4S04674.20 Jcr4S04678.10 Jcr4S04703.10 Jcr4S04727.40
Jcr4S04746.10 Jcr4S04902.50 Jcr4S04981.10 Jcr4S05003.20 Jcr4S05023.10 Jcr4S05038.20 Jcr4S05085.50 Jcr4S05095.10 Jcr4S05111.30 Jcr4S05139.50 Jcr4S05188.50 Jcr4S05228.20 Jcr4S05237.10 Jcr4S05245.20 Jcr4S05303.30 Jcr4S05310.20 Jcr4S05335.10 Jcr4S05336.40 Jcr4S05364.20 Jcr4S05374.20 Jcr4S05382.20 Jcr4S05401.10 Jcr4S05404.40 Jcr4S05416.20 Jcr4S05419.20
Jcr4S05419.30 Jcr4S05420.10 Jcr4S05490.20 Jcr4S05510.10 Jcr4S05512.10 Jcr4S05532.50 Jcr4S05559.10 Jcr4S05587.20 Jcr4S05593.40 Jcr4S05620.10 Jcr4S05632.20 Jcr4S05633.20 Jcr4S05641.10 Jcr4S05652.10 Jcr4S05688.10 Jcr4S05689.40 Jcr4S05712.20 Jcr4S05755.30 Jcr4S05795.10 Jcr4S05821.20 Jcr4S05997.10 Jcr4S06014.10 Jcr4S06059.10 Jcr4S06083.30 Jcr4S06089.10
Jcr4S06094.20 Jcr4S06116.30 Jcr4S06117.20 Jcr4S06127.20 Jcr4S06144.10 Jcr4S06161.40 Jcr4S06167.30 Jcr4S06236.40 Jcr4S06237.30 Jcr4S06282.10 Jcr4S06286.10 Jcr4S06289.10 Jcr4S06296.10 Jcr4S06300.20 Jcr4S06312.10 Jcr4S06346.30 Jcr4S06356.10 Jcr4S06364.10 Jcr4S06370.30 Jcr4S06371.30 Jcr4S06419.10 Jcr4S06453.20 Jcr4S06486.10 Jcr4S06509.20 Jcr4S06532.20
Jcr4S06545.10 Jcr4S06545.20 Jcr4S06555.10 Jcr4S06578.20 Jcr4S06628.30 Jcr4S06668.10 Jcr4S06713.10 Jcr4S06738.10 Jcr4S06752.20 Jcr4S06790.60 Jcr4S06850.20 Jcr4S06874.20 Jcr4S06898.80 Jcr4S06922.30 Jcr4S06930.40 Jcr4S06943.40 Jcr4S06949.20 Jcr4S06973.20 Jcr4S06973.30 Jcr4S06989.10 Jcr4S07001.10 Jcr4S07026.30 Jcr4S07050.20 Jcr4S07097.10 Jcr4S07108.10
Jcr4S07131.30 Jcr4S07137.40 Jcr4S07141.20 Jcr4S07159.10 Jcr4S07174.10 Jcr4S07187.10 Jcr4S07253.40 Jcr4S07286.20 Jcr4S07358.40 Jcr4S07441.50 Jcr4S07442.20 Jcr4S07487.20 Jcr4S07494.70 Jcr4S07498.10 Jcr4S07508.10 Jcr4S07536.10 Jcr4S07688.10 Jcr4S07694.30 Jcr4S07719.50 Jcr4S07722.10 Jcr4S07807.20 Jcr4S07849.10 Jcr4S07849.20 Jcr4S07993.20 Jcr4S08015.20
Jcr4S08055.20 Jcr4S08055.30 Jcr4S08086.10 Jcr4S08109.20 Jcr4S08201.10 Jcr4S08240.10 Jcr4S08249.30 Jcr4S08257.10 Jcr4S08271.10 Jcr4S08338.30 Jcr4S08404.10 Jcr4S08431.20 Jcr4S08431.30 Jcr4S08535.40 Jcr4S08591.10 Jcr4S08626.10 Jcr4S08628.10 Jcr4S08686.10 Jcr4S08758.10 Jcr4S08802.60 Jcr4S08849.20 Jcr4S08897.10 Jcr4S08923.10 Jcr4S08971.30 Jcr4S09122.50
Jcr4S09139.10 Jcr4S09184.20 Jcr4S09202.10 Jcr4S09220.10 Jcr4S09319.30 Jcr4S09324.10 Jcr4S09326.30 Jcr4S09348.40 Jcr4S09358.20 Jcr4S09375.10 Jcr4S09389.20 Jcr4S09402.10 Jcr4S09440.10 Jcr4S09533.10 Jcr4S09563.20 Jcr4S09658.20 Jcr4S09684.10 Jcr4S09697.30 Jcr4S09706.30 Jcr4S09717.10 Jcr4S09731.30 Jcr4S09756.10 Jcr4S09756.40 Jcr4S09769.10 Jcr4S09771.10
Jcr4S09833.10 Jcr4S09857.30 Jcr4S10051.20 Jcr4S10051.30 Jcr4S10074.20 Jcr4S10152.30 Jcr4S10208.10 Jcr4S10232.10 Jcr4S10259.20 Jcr4S10259.30 Jcr4S10281.10 Jcr4S10321.10 Jcr4S10357.10 Jcr4S10381.10 Jcr4S10441.10 Jcr4S10456.10 Jcr4S10538.20 Jcr4S10580.10 Jcr4S10652.40 Jcr4S10683.20 Jcr4S10696.30 Jcr4S10732.10 Jcr4S10813.20 Jcr4S10932.30 Jcr4S10989.10
Jcr4S11003.10 Jcr4S11010.10 Jcr4S11015.30 Jcr4S11081.20 Jcr4S11127.10 Jcr4S11127.20 Jcr4S11136.10 Jcr4S11182.20 Jcr4S11200.10 Jcr4S11397.10 Jcr4S11416.10 Jcr4S11523.10 Jcr4S11523.20 Jcr4S11530.30 Jcr4S11597.10 Jcr4S11611.40 Jcr4S11659.20 Jcr4S11809.10 Jcr4S11867.10 Jcr4S11898.10 Jcr4S12017.30 Jcr4S12033.20 Jcr4S12092.30 Jcr4S12201.10 Jcr4S12216.20
Jcr4S12233.30 Jcr4S12296.20 Jcr4S12322.10 Jcr4S12360.10 Jcr4S12441.10 Jcr4S12523.20 Jcr4S12544.10 Jcr4S12587.10 Jcr4S12689.30 Jcr4S12738.20 Jcr4S12771.20 Jcr4S12876.10 Jcr4S12974.30 Jcr4S12982.20 Jcr4S13037.10 Jcr4S13058.30 Jcr4S13063.10 Jcr4S13064.10 Jcr4S13129.10 Jcr4S13140.30 Jcr4S13141.10 Jcr4S13149.30 Jcr4S13150.10 Jcr4S13186.20 Jcr4S13202.20
Jcr4S13209.20 Jcr4S13215.20 Jcr4S13234.10 Jcr4S13261.20 Jcr4S13282.10 Jcr4S13297.20 Jcr4S13323.60 Jcr4S13325.20 Jcr4S13361.10 Jcr4S13372.10 Jcr4S13414.10 Jcr4S13426.20 Jcr4S13488.30 Jcr4S13496.10 Jcr4S13516.40 Jcr4S13609.10 Jcr4S13626.20 Jcr4S13641.10 Jcr4S13641.20 Jcr4S13662.10 Jcr4S13691.20 Jcr4S13720.10 Jcr4S13750.20 Jcr4S13764.30 Jcr4S13764.60
Jcr4S13783.10 Jcr4S14046.10 Jcr4S14239.30 Jcr4S14272.10 Jcr4S14279.10 Jcr4S14330.10 Jcr4S14360.10 Jcr4S14377.10 Jcr4S14403.10 Jcr4S14803.10 Jcr4S14970.20 Jcr4S15071.10 Jcr4S15102.40 Jcr4S15116.10 Jcr4S15152.10 Jcr4S15337.10 Jcr4S15357.10 Jcr4S15381.30 Jcr4S15449.20 Jcr4S15478.10 Jcr4S15579.10 Jcr4S15586.10 Jcr4S15587.10 Jcr4S15591.10 Jcr4S15630.10
Jcr4S15642.20 Jcr4S15729.10 Jcr4S15774.40 Jcr4S15799.10 Jcr4S15805.10 Jcr4S15835.20 Jcr4S15943.20 Jcr4S15946.10 Jcr4S15982.20 Jcr4S16034.10 Jcr4S16052.10 Jcr4S16072.20 Jcr4S16086.30 Jcr4S16091.10 Jcr4S16126.60 Jcr4S16182.30 Jcr4S16270.20 Jcr4S16285.20 Jcr4S16302.20 Jcr4S16387.10 Jcr4S16409.20 Jcr4S16471.50 Jcr4S16583.10 Jcr4S16618.30 Jcr4S16669.30
Jcr4S16724.10 Jcr4S16768.10 Jcr4S16806.10 Jcr4S16812.20 Jcr4S16845.10 Jcr4S16969.30 Jcr4S16987.30 Jcr4S16988.10 Jcr4S16994.40 Jcr4S16995.30 Jcr4S17045.10 Jcr4S17057.10 Jcr4S17057.20 Jcr4S17182.20 Jcr4S17749.10 Jcr4S17767.20 Jcr4S17891.10 Jcr4S18379.20 Jcr4S18409.20 Jcr4S18549.10 Jcr4S18848.10 Jcr4S18993.10 Jcr4S18999.10 Jcr4S19373.10 Jcr4S19594.10
Jcr4S19748.10 Jcr4S19776.10 Jcr4S19789.30 Jcr4S19827.20 Jcr4S20057.20 Jcr4S20074.20 Jcr4S20074.30 Jcr4S20145.20 Jcr4S20160.20 Jcr4S20166.20 Jcr4S20177.10 Jcr4S20207.30 Jcr4S20279.10 Jcr4S20309.20 Jcr4S20321.10 Jcr4S20329.10 Jcr4S20410.10 Jcr4S20496.20 Jcr4S20521.10 Jcr4S20594.20 Jcr4S20609.10 Jcr4S20621.10 Jcr4S20876.10 Jcr4S20904.10 Jcr4S21080.10
Jcr4S21106.10 Jcr4S21139.10 Jcr4S21169.10 Jcr4S21217.20 Jcr4S21284.10 Jcr4S21288.20 Jcr4S21338.10 Jcr4S21344.20 Jcr4S21368.10 Jcr4S21368.20 Jcr4S21380.20 Jcr4S21401.10 Jcr4S21406.10 Jcr4S21924.10 Jcr4S22004.20 Jcr4S22320.20 Jcr4S23109.10 Jcr4S23164.10 Jcr4S23222.10 Jcr4S23455.10 Jcr4S23636.10 Jcr4S23642.10 Jcr4S23826.10 Jcr4S23876.10 Jcr4S23938.10
Jcr4S24165.10 Jcr4S24169.10 Jcr4S24271.10 Jcr4S24285.10 Jcr4S24746.10 Jcr4S25271.10 Jcr4S25389.10 Jcr4S25528.10 Jcr4S25773.10 Jcr4S25978.10 Jcr4S25984.30 Jcr4S25999.10 Jcr4S26005.10 Jcr4S26082.10 Jcr4S26375.10 Jcr4S26377.10 Jcr4S26407.50 Jcr4S26430.20 Jcr4S26568.10 Jcr4S26573.30 Jcr4S26600.20 Jcr4S26600.30 Jcr4S26655.10 Jcr4S26688.10 Jcr4S26716.10
Jcr4S26717.20 Jcr4S26774.20 Jcr4S26813.20 Jcr4S26837.10 Jcr4S26865.10 Jcr4S26942.10 Jcr4S26942.20 Jcr4S26967.20 Jcr4S27028.20 Jcr4S27082.30 Jcr4S27124.30 Jcr4S27193.10 Jcr4S27233.20 Jcr4S27258.10 Jcr4S27372.20 Jcr4S27440.10 Jcr4S27464.10 Jcr4S27550.20 Jcr4S27648.10 Jcr4S27845.20 Jcr4S27914.10 Jcr4S28164.10 Jcr4S28232.20 Jcr4S28243.20 Jcr4S28276.10
Jcr4S28299.20 Jcr4S28314.10 Jcr4S28582.10 Jcr4S28626.10 Jcr4S28629.10 Jcr4U28881.50 Jcr4U28894.10 Jcr4U28896.10 Jcr4U29028.30 Jcr4U29046.40 Jcr4U29077.10 Jcr4U29081.10 Jcr4U29104.20 Jcr4U29174.10 Jcr4U29175.20 Jcr4U29193.10 Jcr4U29226.30 Jcr4U29238.10 Jcr4U29280.10 Jcr4U29289.10 Jcr4U29301.10 Jcr4U29314.10 Jcr4U29362.10 Jcr4U29448.30 Jcr4U29681.10
Jcr4U29707.10 Jcr4U29711.10 Jcr4U29734.20 Jcr4U29790.10 Jcr4U29863.10 Jcr4U29900.20 Jcr4U29908.10 Jcr4U29912.10 Jcr4U30366.10 Jcr4U30482.20 Jcr4U30549.10 Jcr4U30616.10 Jcr4U30760.10 Jcr4U30767.10 Jcr4U30835.10 Jcr4U30835.20 Jcr4U30881.10 Jcr4U30891.20 Jcr4U30952.30 Jcr4U30956.10 Jcr4U30995.30 Jcr4U31013.10 Jcr4U31032.10 Jcr4U31048.20 Jcr4U31095.20
Jcr4U31103.20 Jcr4U31115.10 Jcr4U31140.10 Jcr4U31147.10 Jcr4U31169.10 Jcr4U31181.10 Jcr4U31197.20 Jcr4U31372.20 Jcr4U31374.10 Jcr4U31451.10 Jcr4U31486.30 Jcr4U31554.10 Jcr4U31554.20 Jcr4U31761.10 Jcr4U31916.10 Jcr4U31938.10 Jcr4U32170.10 Jcr4U32188.10 Jcr4U32205.10 Jcr4U32479.10 Jcr4U32910.10 Jcr4U33184.10 Jcr4U33257.20 Jcr4U34163.10 Jcr4U34365.10
Jcr4U34421.10 Jcr4U34732.10 Jcr4U34797.10 Jcr4U34934.10 Jcr4U34957.10 Jcr4U35051.10 Jcr4U35215.10 Jcr4U35635.10 Jcr4U37925.10 Jcr4U38951.10 Jcr4U39004.10
